Organism: Gossypium hirsutum
Source: MapMan bin assignment (PLAZA 5.0)

Genes assigned to this bin (3):
- Gohir.A08G179300
- Gohir.D13G114400
- Gohir.D08G197900

MapMan bin: Cell cycle organisation > DNA replication > preinitiation > MCM replicative DNA helicase complex > associated component BICE1
Identifier: 13.2.1.2.8
Parent bin: Cell cycle organisation > DNA replication > preinitiation > MCM replicative DNA helicase complex
